IgSF CAM signaling - Gavialis gangeticus (Gharial)
KEGG pathway ggn04517
Organism: Gavialis gangeticus (Gharial) (Eukaryotes > Animals > Reptiles > Crocodylia)
The steps and any description are KEGG's general ones. This genome's genes are matched to them by orthology.

[Interactions and regulation (reference wiring, genes placed by orthology)]
NRCAM binds NRCAM.
NRCAM activates the complex of NRP2 + PLXNA1/PLXNA4/PLXNA2, ANK2/109290924 [ANK3], EZR and KCNQ2/KCNQ3.
ANK2/109290924 [ANK3] binds SPTBN1/SPTBN5/SPTAN1.
EZR binds ACTG1 group (ACTG1, ACTBL2, 109288440 [ACTB_G1], 109288742 [ACTB_G1], 109294560 [ACTB_G1]).
PTK2 activates FYN/SRC/109294202 [FYN].
FYN/SRC/109294202 [FYN] activates 109300191 [RHOA].
NFASC binds NRCAM.
CNTN1/CNTN2 binds NRCAM.
GLDN binds NRCAM.
NTN1/NTN3 binds UNC5A group (UNC5A, UNC5B, UNC5D, UNC5C).
UNC5A group activates PTPN11/109293724 [PTPN11].
SRC activates UNC5A group by phosphorylation.
PTK2 activates UNC5A group by phosphorylation.
PAK1 activates CDC42 and RAC1.
PLCG1/PLCG2/109305247 [PLCG1] activates D-myo-Inositol 1,4,5-trisphosphate.
GLDN binds NFASC.
NFASC activates ANK2/109290924 [ANK3], EZR and SCN8A.
MAP2 binds TUBA8 group (TUBA8, TUBA4A, TUBB4B, TUBB3, TUBB1, TUBB6, 109287864 [TUBA], 109292261 [TUBA], 109292262 [TUBA], 109292264 [TUBA], 109295156 [TUBA], 109296250 [TUBA], 109301086 [TUBB]).
SLIT1/SLIT2 binds ROBO1/ROBO2.
ROBO1/ROBO2 activates SRGAP3/SRGAP2/SRGAP1 and ABL1.
ROBO1/ROBO2 inhibits AKT1/AKT3.
ABL1 inhibits CTNNB1 by phosphorylation.
CTNNB1 binds CDH2.
SRGAP3/SRGAP2/SRGAP1 inhibits CDC42 and 109300191 [RHOA].
AKT1/AKT3 inhibits GSK3B by phosphorylation.
GSK3B inhibits CTNNB1 by phosphorylation.
NRCAM binds NFASC.
The complex of CNTNAP1 + CNTN1 binds NFASC.
SLIT2 binds ROBO2.
ROBO2 activates SRGAP3/SRGAP2/SRGAP1.
SRGAP3/SRGAP2/SRGAP1 inhibits the complex of MYH10/MYH11/MYH9 + MYL9/109303618 [MYL12].
The complex of WASL + PAK6 group (PAK6, PAK1, PAK2, PAK3, PAK5) activates ACTG1 group.
CNTN1 binds CNTN1.
CNTN1 activates EPB41L1/EPB41L2/EPB41L3 and FYN/109294202 [FYN].
EPB41L1/EPB41L2/EPB41L3 binds SPTAN1.
NFASC binds CNTN1.
NRCAM binds CNTN1.
PTPRZ1 binds CNTN1.
CNTN2 binds CNTN2.
CNTN2 activates EPB41L1/EPB41L2/EPB41L3, KCNA4 group (KCNA4, 109296563 [KCNA1], 109295197 [KCNA2], 109296445 [KCNA6]) and LYN.
CNTNAP1 activates CNTN1.
SLIT2 binds ROBO1.
ROBO1 activates UNC5A group, CDC42, PXN and GIT1.
UNC5A group inhibits KDR.
GIT1 inhibits ARF6.
ARF6 activates RAC1.
PXN inhibits ARF6.
CDC42 activates BAIAP2.
BAIAP2 indirectly activates ACTG1 group.
SLIT3 binds ROBO1.
NCAM1/NCAM2 binds CNTN2.
NRCAM binds CNTN2.
APP binds CNTN2.
PTPRZ1 binds CNTN2.
CNTNAP2 activates CNTN2.
KIRREL3/KIRREL1 binds KIRREL3/KIRREL1.
KIRREL3/KIRREL1 activates CD2AP.
CD2AP indirectly activates NPHS2.
NPHS2 activates TRPC6 and ACTG1 group.
RAC1/109300191 [RHOA] indirectly activates PTK2 and PXN.
RAC1/109300191 [RHOA] activates EZR.
FYN/109294202 [FYN] activates PLCG1/PLCG2/109305247 [PLCG1] by phosphorylation.
PLCG1/PLCG2/109305247 [PLCG1] indirectly activates Calcium cation.
EPB41L1/EPB41L2/EPB41L3 indirectly activates ACTG1 group.

[Genes]
NRCAM (109295639): neuronal cell adhesion molecule isoform X1 [K06756]
NFASC (109295230): neurofascin isoform X1 [K06757]
CNTN1 (109295641): contactin-1 isoform X1 [K06759]
CNTN2 (109295233): contactin-2 [K06760]
GLDN (109288604): gliomedin isoform X1 [K16364]
ANK2 (109301092): ankyrin-2 isoform X1 [K09255]
109290924: ankyrin-3-like isoform X1 [K09259]
SPTAN1 (109292923): spectrin alpha chain, non-erythrocytic 1 isoform X1 [K06114]
SPTBN1 (109291176): spectrin beta chain, non-erythrocytic 1 isoform X1 [K06115]
SPTBN5 (109298783): spectrin beta chain, non-erythrocytic 5 [K06115]
EZR (109304519): ezrin [K08007]
109288440: actin, cytoplasmic 2-like [K05692]
109288742: actin, cytoplasmic type 5 [K05692]
109294560: actin, cytoplasmic 1 [K05692]
ACTG1 (109296379): actin, cytoplasmic 2 [K05692]
ACTBL2 (109297800): beta-actin-like protein 2 [K05692]
KCNQ2 (109292360): potassium voltage-gated channel subfamily KQT member 2 [K04927]
KCNQ3 (109299101): potassium voltage-gated channel subfamily KQT member 3 [K04928]
NRP2 (109301670): neuropilin-2 [K06819]
PLXNA1 (109289054): plexin-A1 [K06820]
PLXNA4 (109292249): plexin-A4 [K06820]
PLXNA2 (109295278): plexin-A2 [K06820]
MAP2 (109301994): microtubule-associated protein 2 isoform X1 [K10430]
109287864: tubulin alpha-3 chain [K07374]
109292261: tubulin alpha-3 chain [K07374]
109292262: tubulin alpha-3 chain-like isoform X1 [K07374]
109292264: tubulin alpha-3 chain-like isoform X1 [K07374]
109295156: tubulin alpha-8 chain [K07374]
TUBA8 (109296249): tubulin alpha-8 chain isoform X1 [K07374]
109296250: tubulin alpha-4 chain [K07374]
TUBA4A (109301484): tubulin alpha-4A chain [K07374]
TUBB4B (109289196): tubulin beta-4B chain [K07375]
TUBB3 (109289373): tubulin beta-3 chain [K07375]
TUBB1 (109292635): tubulin beta-1 chain [K07375]
109301086: tubulin beta-1 chain isoform X1 [K07375]
TUBB6 (109303083): tubulin beta-6 chain [K07375]
KDR (109303986): vascular endothelial growth factor receptor 2 [K05098; EC 2.7.10.1]
FGFR1 (109295541): fibroblast growth factor receptor 1 isoform X1 [K04362; EC 2.7.10.1]
NRP1 (109291090): neuropilin-1 [K06724]
CNTNAP1 (109289613): contactin-associated protein 1 isoform X1 [K07379]
SCN8A (109293258): sodium channel protein type 8 subunit alpha isoform X1 [K04840]
PTPRZ1 (109292007): LOW QUALITY PROTEIN: receptor-type tyrosine-protein phosphatase zeta [K08114; EC 3.1.3.48]
EPB41L1 (109294612): band 4.1-like protein 1 isoform X1 [K23961]
EPB41L2 (109299772): band 4.1-like protein 2 isoform X1 [K23961]
EPB41L3 (109303456): band 4.1-like protein 3 isoform X1 [K23961]
109294202: proto-oncogene tyrosine-protein kinase Yrk isoform X1 [K05703; EC 2.7.10.2]
FYN (109299590): tyrosine-protein kinase Fyn isoform X1 [K05703; EC 2.7.10.2]
NCAM1 (109292996): neural cell adhesion molecule 1 isoform X1 [K06491]
NCAM2 (109302848): neural cell adhesion molecule 2 isoform X1 [K06491]
APP (109302499): amyloid beta A4 protein isoform X1 [K04520]
CNTNAP2 (109291653): contactin-associated protein-like 2 [K07380]
109296563: potassium voltage-gated channel subfamily [K04874]
109295197: potassium voltage-gated channel subfamily [K04875]
KCNA4 (109299032): potassium voltage-gated channel subfamily [K04877]
109296445: potassium voltage-gated channel subfamily [K04879]
LYN (109304675): tyrosine-protein kinase Lyn isoform X1 [K05854; EC 2.7.10.2]
109304987: myelin P2 protein-like [K24977]
PMP22 (109287369): peripheral myelin protein 22 [K19289]
MBP (109302577): myelin basic protein isoform X1 [K17269]
DYNLL1 (109290351): dynein light chain 1, cytoplasmic [K10418]
DYNLL2 (109293252): dynein light chain 2, cytoplasmic [K10418]
NTN1 (109287128): netrin-1 isoform X1 [K06843]
NTN3 (109290846): netrin-3 [K06843]
PTK2 (109305225): focal adhesion kinase 1 isoform X1 [K05725; EC 2.7.10.2]
SRC (109292405): proto-oncogene tyrosine-protein kinase Src isoform X1 [K05704; EC 2.7.10.2]
109300191: rho-related GTP-binding protein RhoC-like isoform X1 [K04513]
PAK1 (109302200): serine/threonine-protein kinase PAK 1 [K04409; EC 2.7.11.1]
CDC42 (109293877): cell division control protein 42 homolog isoform X1 [K04393]
RAC1 (109294482): ras-related C3 botulinum toxin substrate 1 isoform X1 [K04392]
PLCG1 (109292397): 1-phosphatidylinositol 4,5-bisphosphate phosphodiesterase gamma-1 isoform X1 [K01116; EC 3.1.4.11]
109305247: 1-phosphatidylinositol 4,5-bisphosphate phosphodiesterase gamma-1-like isoform X1 [K01116; EC 3.1.4.11]
PLCG2 (109289467): 1-phosphatidylinositol 4,5-bisphosphate phosphodiesterase gamma-2 [K05859; EC 3.1.4.11]
UNC5A (109289747): netrin receptor UNC5A [K07521]
UNC5B (109290910): netrin receptor UNC5B [K07521]
UNC5D (109295471): netrin receptor UNC5D [K07521]
UNC5C (109303834): netrin receptor UNC5C [K07521]
PTPN11 (109290555): tyrosine-protein phosphatase non-receptor type 11 [K07293; EC 3.1.3.48]
109293724: tyrosine-protein phosphatase non-receptor type 11-like [K07293; EC 3.1.3.48]
SLIT1 (109287173): slit homolog 1 protein [K06838]
SLIT2 (109303790): slit homolog 2 protein [K06839]
ROBO1 (109303218): roundabout homolog 1 isoform X1 [K06753]
ROBO2 (109303067): roundabout homolog 2 isoform X1 [K06754]
SRGAP3 (109288935): SLIT-ROBO Rho GTPase-activating protein 3 isoform X1 [K07526]
SRGAP2 (109295255): SLIT-ROBO Rho GTPase-activating protein 2 isoform X1 [K07526]
SRGAP1 (109295686): SLIT-ROBO Rho GTPase-activating protein 1 isoform X1 [K07526]
ABL1 (109292969): tyrosine-protein kinase ABL1 isoform X1 [K06619; EC 2.7.10.2]
AKT1 (109298405): RAC-alpha serine/threonine-protein kinase [K04456; EC 2.7.11.1]
AKT3 (109304565): RAC-gamma serine/threonine-protein kinase [K04456; EC 2.7.11.1]
GSK3B (109304193): glycogen synthase kinase-3 beta [K03083; EC 2.7.11.26]
CTNNB1 (109291788): catenin beta-1 isoform X1 [K02105]
CDH2 (109304071): cadherin-2 [K06736]
CABLES2 (109292611): CDK5 and ABL1 enzyme substrate 2 [K28621]
CABLES1 (109303881): CDK5 and ABL1 enzyme substrate 1 [K28621]
WASL (109292032): neural Wiskott-Aldrich syndrome protein [K23612]
PAK2 (109294619): serine/threonine-protein kinase PAK 2 [K04410; EC 2.7.11.1]
PAK3 (109300730): serine/threonine-protein kinase PAK 3 [K05733; EC 2.7.11.1]
PAK5 (109296715): serine/threonine-protein kinase PAK 5 [K05736; EC 2.7.11.1]
PAK6 (109298735): serine/threonine-protein kinase PAK 6 isoform X1 [K05735; EC 2.7.11.1]
MYH10 (109287039): myosin-10 isoform X1 [K10352]
MYH11 (109294448): myosin-11 isoform X1 [K10352]
MYH9 (109296071): myosin-9 [K10352]
MYL9 (109294620): myosin regulatory light polypeptide 9 [K12755]
109303618: myosin regulatory light chain 2, smooth muscle minor isoform [K12757]
SLIT3 (109290126): slit homolog 3 protein isoform X1 [K06850]
BAIAP2 (109296293): brain-specific angiogenesis inhibitor 1-associated protein 2 isoform X1 [K05627]
PXN (109290223): paxillin [K05760]
GIT1 (109293160): LOW QUALITY PROTEIN: ARF GTPase-activating protein GIT1 [K05737]
ARF6 (109298330): ADP-ribosylation factor 6 [K07941]
KIRREL3 (109291851): kin of IRRE-like protein 3 [K25874]
KIRREL1 (109293052): kin of IRRE-like protein 1 [K25874]
CD2AP (109300085): CD2-associated protein [K13738]
NPHS2 (109286967): podocin isoform X1 [K18268]
TRPC6 (109303135): short transient receptor potential channel 6 isoform X1 [K04969]
